Menaquinone biosynthesis in Geopseudomonas sagittaria

Class: Quinol/quinone metabolism. Proteins placed by automatic annotation (unreviewed entries).

Sub-pathway: menaquinol from 1,4-dihydroxy-2-naphthoate
Step 2 of 2: demethylmenaquinone methyltransferase (EC 2.1.1.163); 2-methoxy-6-polyprenyl-1,4-benzoquinol methylase (EC 2.1.1.201). Genes: ubiE (SAMN05216229_105137, A0A1I5SXB0)
  a 2-demethylmenaquinol + S-adenosyl-L-methionine = a menaquinol + S-adenosyl-L-homocysteine + H(+) [RHEA:42640]
  a 2-methoxy-6-(all-trans-polyprenyl)benzene-1,4-diol + S-adenosyl-L-methionine = a 5-methoxy-2-methyl-3-(all-trans-polyprenyl)benzene-1,4-diol + S-adenosyl-L-homocysteine + H(+) [RHEA:28286]

Not placed at a step:
Member: 1,4-dihydroxy-2-naphthoyl-CoA synthase (EC 4.1.3.36). Genes: menB (SAMN05216229_103245, A0A1I5RBN4)
  2-succinylbenzoyl-CoA + H(+) = 1,4-dihydroxy-2-naphthoyl-CoA + H2O [RHEA:26562]
